Histidine metabolism in Pantoea agglomerans MP2
Subsystem of AGORA2 Pantoea agglomerans MP2, a genome-scale metabolic model of Pantoea agglomerans MP2, version 2.01. It holds 17 reactions and 17 genes.
Reactions are grouped by the subsystem they have in other AGORA2 strains.

1. ATP phosphoribosyltransferase (ATPPRT), EC 2.4.2.17
   ATP + 5-Phospho-alpha-D-ribose 1-diphosphate → Diphosphate + 1-(5-Phosphoribosyl)-ATP  (cytoplasm)
   Genes: Pantoea_agglomerans_MP2__.RAST.CDS.2712
   MetaNetX MNXR68424

2. phosphoribosyl-ATP pyrophosphatase (PRATPP), EC 3.6.1.31
   H2O + 1-(5-Phosphoribosyl)-ATP → H+ + Diphosphate + 1-(5-Phosphoribosyl)-AMP  (cytoplasm)
   Genes: Pantoea_agglomerans_MP2__.RAST.CDS.2719 and Pantoea_agglomerans_MP2__.RAST.CDS.2719
   MetaNetX MNXR4426

3. phosphoribosyl-AMP cyclohydrolase (PRAMPC), EC 3.5.4.19
   H2O + 1-(5-Phosphoribosyl)-AMP → 1-(5-Phosphoribosyl)-5-[(5-phosphoribosylamino)methylideneamino]imidazole-4-carboxamide  (cytoplasm)
   Genes: Pantoea_agglomerans_MP2__.RAST.CDS.2719 and Pantoea_agglomerans_MP2__.RAST.CDS.2719
   MetaNetX MNXR4424

4. 1-(5-phosphoribosyl)-5-[(5-phosphoribosylamino)methylideneamino)imidazole-4-carboxamide isomerase (PRMICI), EC 5.3.1.16
   1-(5-Phosphoribosyl)-5-[(5-phosphoribosylamino)methylideneamino]imidazole-4-carboxamide ⇌ 5-[(5-phospho-1-deoxyribulos-1-ylamino)methylideneamino]-1-(5-phosphoribosyl)imidazole-4-carboxamide  (cytoplasm)
   Genes: Pantoea_agglomerans_MP2__.RAST.CDS.2717
   MetaNetX MNXR4439

5. Imidazole-glycerol-3-phosphate synthase (IG3PS), EC 2.4.2.-
   L-glutamine + 5-[(5-phospho-1-deoxyribulos-1-ylamino)methylideneamino]-1-(5-phosphoribosyl)imidazole-4-carboxamide → 5-Amino-1-(5-Phospho-D-ribosyl)imidazole-4-carboxamide + D-erythro-1-(Imidazol-4-yl)glycerol 3-phosphate + L-glutamate + H+  (cytoplasm)
   Genes: Pantoea_agglomerans_MP2__.RAST.CDS.2716 and Pantoea_agglomerans_MP2__.RAST.CDS.2718
   MetaNetX MNXR31741

6. imidazoleglycerol-phosphate dehydratase (IGPDH), EC 4.2.1.19
   D-erythro-1-(Imidazol-4-yl)glycerol 3-phosphate → H2O + 3-(Imidazol-4-yl)-2-oxopropyl phosphate  (cytoplasm)
   Genes: Pantoea_agglomerans_MP2__.RAST.CDS.2715
   MetaNetX MNXR3090

7. Histidinol-phosphate aminotransferase (EC 2.6.1.9) (HSTPTr)
   2-Oxoglutarate + L-Histidinol phosphate ⇌ L-glutamate + 3-(Imidazol-4-yl)-2-oxopropyl phosphate  (cytoplasm)
   Genes: unknown gene and Pantoea_agglomerans_MP2__.RAST.CDS.2714
   MetaNetX MNXR31722

8. Nforglu[c] amidohydrolase (NFORGLUAH), EC 3.5.1.68
   H2O + N-Formyl-L-glutamate ⇌ Formate + L-glutamate  (cytoplasm)
   Genes: Pantoea_agglomerans_MP2__.RAST.CDS.1379
   MetaNetX MNXR31971

9. histidinol-phosphatase (HISTP), EC 3.1.3.15
   H2O + L-Histidinol phosphate → L-Histidinol + phosphate  (cytoplasm)
   Genes: Pantoea_agglomerans_MP2__.RAST.CDS.2715
   MetaNetX MNXR2969

10. L-histidinol:NAD+ oxidoreductase (HISTDOX)
   L-Histidinol + NAD+ ⇌ H+ + L-Histidinal + NADH  (cytoplasm)
   Genes: Pantoea_agglomerans_MP2__.RAST.CDS.2713
   MetaNetX MNXR58251

11. L-histidinal:NAD+ oxidoreductase (HISTLOX)
   H2O + L-Histidinal + NAD+ → 2 H+ + L-histidine + NADH  (cytoplasm)
   Genes: Pantoea_agglomerans_MP2__.RAST.CDS.2713
   MetaNetX MNXR59227

12. Histidase (HISD), EC 4.3.1.3
   L-histidine → Ammonium + Urocanate  (cytoplasm)
   Genes: Pantoea_agglomerans_MP2__.RAST.CDS.1374 or Pantoea_agglomerans_MP2__.RAST.CDS.1384
   MetaNetX MNXR83116

13. Urocanase (URCN), EC 4.2.1.49
   H2O + Urocanate → 4-Imidazolone-5-propanoate  (cytoplasm)
   Genes: Pantoea_agglomerans_MP2__.RAST.CDS.1373
   KEGG R02914; MetaNetX MNXR105150

14. Imidazolonepropionase (IZPN), EC 3.5.2.7
   4-Imidazolone-5-propanoate + H2O → N-Formimidoyl-L-glutamate + H+  (cytoplasm)
   Genes: Pantoea_agglomerans_MP2__.RAST.CDS.1378
   Rhea 23663; KEGG R02288; MetaNetX MNXR100896

15. N-Formimino-L-glutamate iminohydrolase (NFLGLNH), EC 3.5.3.8
   N-Formimidoyl-L-glutamate + H2O + H+ ⇌ N-Formyl-L-glutamate + Ammonium  (cytoplasm)
   Genes: Pantoea_agglomerans_MP2__.RAST.CDS.1377
   MetaNetX MNXR93753

16. Imidazole Acetaldeyde Dehydrogenase (IMACTD), EC 1.2.1.3
   H2O + imidazole-4-acetaldehyde + NAD+ → 2 H+ + imidazol-4-ylacetate + NADH  (cytoplasm)
   Genes: Pantoea_agglomerans_MP2__.RAST.CDS.2646 or Pantoea_agglomerans_MP2__.RAST.CDS.1709
   Rhea 31062; KEGG R04065; MetaNetX MNXR95745

17. iad[c] amidohydrolase (INHINDH), EC 3.5.1.4
   H2O + Indole-3-acetamide → indole-3-acetate + Ammonium  (cytoplasm)
   Genes: Pantoea_agglomerans_MP2__.RAST.CDS.1216
   MetaNetX MNXR81679

Genes: Pantoea_agglomerans_MP2__.RAST.CDS.2712, Pantoea_agglomerans_MP2__.RAST.CDS.1374, Pantoea_agglomerans_MP2__.RAST.CDS.1384, Pantoea_agglomerans_MP2__.RAST.CDS.2713, Pantoea_agglomerans_MP2__.RAST.CDS.2715, Pantoea_agglomerans_MP2__.RAST.CDS.2714, Pantoea_agglomerans_MP2__.RAST.CDS.2716, Pantoea_agglomerans_MP2__.RAST.CDS.2718, Pantoea_agglomerans_MP2__.RAST.CDS.2646, Pantoea_agglomerans_MP2__.RAST.CDS.1709, Pantoea_agglomerans_MP2__.RAST.CDS.1216, Pantoea_agglomerans_MP2__.RAST.CDS.1378, Pantoea_agglomerans_MP2__.RAST.CDS.1377, Pantoea_agglomerans_MP2__.RAST.CDS.1379, Pantoea_agglomerans_MP2__.RAST.CDS.2719, Pantoea_agglomerans_MP2__.RAST.CDS.2717, Pantoea_agglomerans_MP2__.RAST.CDS.1373